A KEGG organism pathway
Organism: Janibacter terrae (Prokaryotes > Bacteria > Actinomycetota > Janibacter)
Derived from the reference map by orthology, which does not show that the pathway is active here.
Only part of this genome's gene assignments is listed here.

[Reactions]
Acetyl-CoA => Acetoacetyl-CoA. 2 Acetyl-CoA <=> CoA + Acetoacetyl-CoA (R00238, EC 2.3.1.9). Catalysed by acetyl-CoA C-acetyltransferase: V3C34_02940, V3C34_07335.
(2S)-Ethylmalonyl-CoA <=> (2R)-Ethylmalonyl-CoA (R09979, EC 5.1.99.1). Catalysed by methylmalonyl-CoA/ethylmalonyl-CoA epimerase: mce (V3C34_07330).
(2R)-Ethylmalonyl-CoA <=> (2S)-Methylsuccinyl-CoA (R09292, EC 5.4.99.63). Catalysed by ethylmalonyl-CoA mutase: V3C34_07290.
(S)-Methylmalonyl-CoA => (R)-Methylmalonyl-CoA. (R)-Methylmalonyl-CoA <=> (S)-Methylmalonyl-CoA (R02765, EC 5.1.99.1). Catalysed by methylmalonyl-CoA/ethylmalonyl-CoA epimerase: mce.
Hydrogen peroxide => Oxygen. 2 Hydrogen peroxide <=> Oxygen + 2 H2O (R00009, EC 1.11.1.6). Catalysed by catalase: V3C34_12110.
Glycine => L-Serine. 5,10-Methylenetetrahydrofolate + Glycine + H2O <=> Tetrahydrofolate + L-Serine (R00945, EC 2.1.2.1). Catalysed by glycine hydroxymethyltransferase: glyA (V3C34_07205).
Glycine => Ammonia. Glycine + Tetrahydrofolate + NAD+ <=> 5,10-Methylenetetrahydrofolate + Ammonia + CO2 + NADH + H+ (R01221, EC 1.4.1.27). Catalysed by glycine cleavage system P protein (glycine dehydrogenase): gcvP (V3C34_10645); dihydrolipoyl dehydrogenase: lpdA (V3C34_09500), lpdA (V3C34_13430); glycine cleavage system T protein (aminomethyltransferase): gcvT (V3C34_09510); glycine cleavage system H protein: gcvH (V3C34_10620).
Formate <=> CO2. Formate + NAD+ <=> H+ + CO2 + NADH (R00519, EC 1.17.1.9). Catalysed by formate dehydrogenase major subunit: fdh (V3C34_01255).
N-Formylderivatives => Formate. 10-Formyltetrahydrofolate + H2O <=> Formate + Tetrahydrofolate (R00944, EC 3.5.1.10). Catalysed by formyltetrahydrofolate deformylase: purU (V3C34_07975).

The pathway described above: Glyoxylate and dicarboxylate metabolism - Janibacter terrae
KEGG pathway jtr00630
Class: Metabolism > Carbohydrate metabolism

[Modules complete in this genome]
Glycine cleavage system (M00621)
